L-leucine biosynthesis in Eikenella longinqua

Class: Amino-acid biosynthesis. Proteins placed by automatic annotation (unreviewed entries).

Sub-pathway: L-leucine from 3-methyl-2-oxobutanoate
Step 1 of 4: 2-isopropylmalate synthase (EC 2.3.3.13). Genes: leuA (A7P95_03405, A0A1A9RYL7)
  3-methyl-2-oxobutanoate + acetyl-CoA + H2O = (2S)-2-isopropylmalate + CoA + H(+) [RHEA:21524]
Step 2 of 4: 3-isopropylmalate dehydratase (EC 4.2.1.33). Genes: leuD (A7P95_08485, A0A1A9RVN1), leuC (A7P95_08470, A0A1A9RWJ3)
  (2R,3S)-3-isopropylmalate = (2S)-2-isopropylmalate [RHEA:32287]
Step 3 of 4: 3-isopropylmalate dehydrogenase (EC 1.1.1.85). Genes: leuB (A7P95_08520, A0A1A9RUS9)
  (2R,3S)-3-isopropylmalate + NAD(+) = 4-methyl-2-oxopentanoate + CO2 + NADH [RHEA:32271]
Step 4 of 4: branched-chain-amino-acid transaminase (EC 2.6.1.42). Genes: A7P95_03730 (A0A1A9RX67)
  L-leucine + 2-oxoglutarate = 4-methyl-2-oxopentanoate + L-glutamate [RHEA:18321]
  L-valine + 2-oxoglutarate = 3-methyl-2-oxobutanoate + L-glutamate [RHEA:24813]
  L-isoleucine + 2-oxoglutarate = (S)-3-methyl-2-oxopentanoate + L-glutamate [RHEA:24801]
